L-phenylalanine degradation in Pseudomonas floridensis

Class: Amino-acid degradation. Proteins placed by automatic annotation (unreviewed entries).

Sub-pathway: acetoacetate and fumarate from L-phenylalanine
Step 1 of 6: phenylalanine 4-monooxygenase (EC 1.14.16.1). Genes: BZK31_15345 (A0A1X0N686)
  (6R)-L-erythro-5,6,7,8-tetrahydrobiopterin + L-phenylalanine + O2 = (4aS,6R)-4a-hydroxy-L-erythro-5,6,7,8-tetrahydrobiopterin + L-tyrosine [RHEA:20273]
Step 4 of 6: homogentisate 1,2-dioxygenase (EC 1.13.11.5). Genes: hmgA (BZK31_04905, A0A1X0NA99)
  homogentisate + O2 = 4-maleylacetoacetate + H(+) [RHEA:15449]

Not placed at a step:
Other members. Genes: BZK31_04910 (A0A1X0NAU9)
